Organism: Rattus norvegicus (translated from human by orthology)
Evidence: text mining, prediction, high-throughput screens or automatic expansion of pathway diagrams; not curated as such by hand

Text-mined or predicted regulation:
1. A6HI86 induces transcription of [this gene product] [ExTRI; PMID 18948634]
2. Dlx5 induces transcription of [this gene product] [ExTRI; PMID 18948634]
3. Egr2 (E3 SUMO-protein ligase EGR2) induces transcription of [this gene product] [ExTRI; PMID 24047559]
4. Smad1 induces transcription of [this gene product] [ExTRI; PMID 17951357]
5. Zbtb7a induces transcription of [this gene product] [ExTRI; PMID 24047559]
6. Transcription factors without a cited paper, each regulates transcription of [this gene product]: A0A0G2K331, Atf3, Fosl1, Ikzf1, Irf9, Jun, Nr1h2, Nr2f2, Pknox1, Zfp318 [ReMap, DoRothEA confidence D]; A0A8I5ZMQ8 [ARACNe-GTEx, PAZAR, DoRothEA confidence D]; Ets1, Foxa1, Gata2, Gata3, Hnf4a, Prdm14, Runx1, Tal1, Tfap2c [PAZAR, DoRothEA confidence D]; Fos [PAZAR, ReMap, DoRothEA confidence B]; Zeb2 [ARACNe-GTEx, ReMap, DoRothEA confidence C]

Target: Acvr1
Identifier: P80201
Protein name: Activin receptor type-1